Pathway: Tryptophan metabolism - Staphylococcus piscifermentans
KEGG pathway spic00380
Organism: Staphylococcus piscifermentans (Prokaryotes > Bacteria > Bacilli > Staphylococcus)
Genes are placed on KEGG's reference pathway by orthology. The organism may not use every step.
Only part of this genome's gene assignments is listed here.
Class: Metabolism > Amino acid metabolism

## Reactions
- 5-Hydroxy-L-tryptophan => Serotonin. 5-Hydroxy-L-tryptophan <=> Serotonin + CO2 (R02701, EC 4.1.1.28). Catalysed by aromatic-L-amino-acid/L-tryptophan decarboxylase: ddc (SAMEA4384060_0034).
- L-Tryptophan => Tryptamine. L-Tryptophan <=> Tryptamine + CO2 (R00685, EC 4.1.1.105, 4.1.1.28). Catalysed by aromatic-L-amino-acid/L-tryptophan decarboxylase: ddc.
- 3-Hydroxyanthranilate => Cinnavalininate. 2 3-Hydroxyanthranilate + 4 Oxygen <=> Cinnavalininate + 2 Superoxide + 2 Hydrogen peroxide + 2 H+ (R02670, EC 1.11.1.6). Catalysed by catalase: katA_2 (SAMEA4384060_0150), katE_B (SAMEA4384060_0320).
- Indole-3-acetaldehyde => Indole-3-acetate. Indole-3-acetaldehyde + NAD+ + H2O <=> Indole-3-acetate + NADH + H+ (R02678, EC 1.2.1.3). Catalysed by aldehyde dehydrogenase (NAD+): aldA (SAMEA4384060_0447).
- 2-Oxoadipate => Glutaryl-CoA. 2-Oxoadipate + CoA + NAD+ <=> Glutaryl-CoA + CO2 + NADH + H+ (R01933, EC 1.2.1.-). Catalysed by dihydrolipoyl dehydrogenase: pdhD_3 (SAMEA4384060_1841); 2-oxoglutarate dehydrogenase E2 component (dihydrolipoamide succinyltransferase): odhB (SAMEA4384060_1517).
- Glutaryl-CoA => Crotonoyl-CoA. Glutaryl-CoA + Electron-transferring flavoprotein <=> Crotonoyl-CoA + Reduced electron-transferring flavoprotein + CO2 (R02488, EC 1.3.8.6). Catalysed by glutaryl-CoA dehydrogenase: SAMEA4384060_0075.
- Acetoacetyl-CoA => Acetyl-CoA. 2 Acetyl-CoA <=> CoA + Acetoacetyl-CoA (R00238, EC 2.3.1.9). Catalysed by acetyl-CoA C-acetyltransferase: vraB (SAMEA4384060_0461).
- 5-Hydroxykynurenine => 5-Hydroxykynurenamine. 5-Hydroxykynurenamine + CO2 <=> 5-Hydroxykynurenine (R04909, EC 4.1.1.28). Catalysed by aromatic-L-amino-acid/L-tryptophan decarboxylase: ddc.
- 5-Hydroxyindoleacetaldehyde => 5-Hydroxyindoleacetate. 5-Hydroxyindoleacetaldehyde + NAD+ + H2O <=> 5-Hydroxyindoleacetate + H+ + NADH (R04903, EC 1.2.1.3). Catalysed by aldehyde dehydrogenase (NAD+): aldA.
